# Carbohydrate metabolism > starch metabolism > biosynthesis

Organism: Vaccinium macrocarpon
Source: MapMan bin assignment (PLAZA 5.0)

Carbohydrate metabolism > starch metabolism > biosynthesis > plastidial phosphoglucose isomerase (1):
- vmacro21321

Carbohydrate metabolism > starch metabolism > biosynthesis > ADP-glucose pyrophosphorylase (7):
vmacro00727 vmacro12038 vmacro15320 vmacro15717 vmacro17479 vmacro21666 vmacro22935

Carbohydrate metabolism > starch metabolism > biosynthesis > starch synthase activities (11):
- vmacro03685
- vmacro03968
- vmacro05469
- vmacro05527
- vmacro06387
- vmacro06435
- vmacro06437
- vmacro18187
- vmacro22382
- vmacro22640
- vmacro23322

Carbohydrate metabolism > starch metabolism > biosynthesis > starch branching enzyme (2):
vmacro09698, vmacro21808

Carbohydrate metabolism > starch metabolism > biosynthesis > ISA1-ISA2 isoamylase-type starch debranching complex (1):
- vmacro14935

Identifier: 3.2.2
Parent bin: Carbohydrate metabolism > starch metabolism
Child terms with annotated genes: Carbohydrate metabolism > starch metabolism > biosynthesis > plastidial phosphoglucose isomerase (1); Carbohydrate metabolism > starch metabolism > biosynthesis > ADP-glucose pyrophosphorylase (7); Carbohydrate metabolism > starch metabolism > biosynthesis > starch synthase activities (11); Carbohydrate metabolism > starch metabolism > biosynthesis > starch branching enzyme (2); Carbohydrate metabolism > starch metabolism > biosynthesis > ISA1-ISA2 isoamylase-type starch debranching complex (1)
